Biosynthesis of various antibiotics - Streptomyces violaceus
KEGG pathway sjn00998
Organism: Streptomyces violaceus (Prokaryotes > Bacteria > Actinomycetota > Streptomyces)
Projected from a reference pathway through KEGG orthologs, so not all of it need apply to this organism.
Class: Metabolism > Biosynthesis of other secondary metabolites

## Reactions
  Anthraniloyl-CoA => 2-Methylquinolin-4-ol. Anthraniloyl-CoA + 2 Malonyl-CoA <=> 2-Methylquinolin-4-ol + 3 CO2 + 3 CoA (R12049, EC 2.3.1.-). Catalysed by acyl carrier protein: RI060_29685, RI060_36115, RI060_03950, RI060_04740, RI060_08545.
  L-Aspartate => (2S)-2-Nitrobutanedioate. L-Aspartate + 3 NADPH + 3 H+ + 3 Oxygen <=> (2S)-2-Nitrobutanedioate + 3 NADP+ + 4 H2O (R12907, EC 1.14.13.248). Catalysed by L-aspartate N-monooxygenase (nitrosuccinate-forming): RI060_29875.
  1-Deoxypentalenate => Pentalenate. 1-Deoxypentalenate + Reduced ferredoxin + Oxygen <=> Pentalenate + Oxidized ferredoxin + H2O (R10158, EC 1.14.15.11). Catalysed by pentalenic acid synthase: RI060_02630.
  O-Phospho-L-serine => N-[(2S)-2-Amino-2-carboxyethyl]-L-glutamate. O-Phospho-L-serine + L-Glutamate <=> N-[(2S)-2-Amino-2-carboxyethyl]-L-glutamate + Orthophosphate (R11705, EC 2.5.1.140). Catalysed by N-(2-amino-2-carboxyethyl)-L-glutamate synthase: sbnA (RI060_18630), sbnA (RI060_27665).
